Organism: Daucus carota
Source: MapMan bin assignment (PLAZA 5.0)

Genes assigned to this bin (2):
- DCAR_026464
- DCAR_029703

MapMan bin: Coenzyme metabolism > prenylquinone biosynthesis > ubiquinone biosynthesis > 4-hydroxybenzoate:polyprenyl diphosphate transferase (COQ2)
Identifier: 7.8.3.1
Parent bin: Coenzyme metabolism > prenylquinone biosynthesis > ubiquinone biosynthesis
